Gluconeogenesis in Microbulbifer marinus

Class: Carbohydrate biosynthesis. Proteins placed by automatic annotation (unreviewed entries).

Member: pyruvate, water dikinase (EC 2.7.9.2). Genes: SAMN05216562_0487 (A0A1H3W1M9), SAMN05216562_0570 (A0A1H3W7C6)
  pyruvate + ATP + H2O = phosphoenolpyruvate + AMP + phosphate + 2 H(+) [RHEA:11364]
Member: glucose-6-phosphate isomerase (EC 5.3.1.9). Genes: pgi (SAMN05216562_1360, A0A1H3X895), pgi (SAMN05216562_2673, A0A1H4ABC6)
  alpha-D-glucose 6-phosphate = beta-D-fructose 6-phosphate [RHEA:11816]
Member: triose-phosphate isomerase (EC 5.3.1.1). Genes: tpiA (SAMN05216562_1551, A0A1H3XHF4)
  D-glyceraldehyde 3-phosphate = dihydroxyacetone phosphate [RHEA:18585]
Member: phosphoenolpyruvate carboxykinase (ATP) (EC 4.1.1.49). Genes: pckA (SAMN05216562_1955, A0A1H3YSD0)
  oxaloacetate + ATP = phosphoenolpyruvate + ADP + CO2 [RHEA:18617]
